Protein modification > acetylation > N-terminal acetylase (NatD)
Gossypium hirsutum, MapMan bin assignment (PLAZA 5.0)

Identifier: 18.2.4
Parent bin: Protein modification > acetylation

Genes assigned to this bin (2):
- Gohir.A11G233700
- Gohir.D11G227400
